Chromatin organisation > nucleosome remodeling > SWI/SNF chromatin remodeling complexes > plant-specific components > component LUH
Miscanthus sinensis, MapMan bin assignment (PLAZA 5.0)

Identifier: 12.4.1.3.4
Parent bin: Chromatin organisation > nucleosome remodeling > SWI/SNF chromatin remodeling complexes > plant-specific components

Genes assigned to this bin (8):
Misin05G196100, Misin05G059900, Misin05G196300, Misin06G180900, MisinT213700, Misin06G181600, Misin07G540100, MisinT111000
